IMP biosynthesis via salvage pathway in Vanderwaltozyma polyspora DSM 70294

Class: Purine metabolism. Proteins placed by automatic annotation (unreviewed entries).

Other members. Genes: Kpol_1023p68 (A7TFU1), Kpol_1004p56 (A7TJB0)
